Organism: [Actinomadura] parvosata subsp. kistnae. Proteins placed by automatic annotation (unreviewed entries).

Sub-pathway: (S)-ureidoglycolate from allantoate (aminidohydrolase route)
Step 1 of 1: allantoicase (EC 3.5.3.4). Genes: alc (BKM31_28580, A0A1V0A3U8)
  allantoate + H2O = (S)-ureidoglycolate + urea [RHEA:11016]

Pathway: (S)-allantoin degradation (nitrogen metabolism) in [Actinomadura] parvosata subsp. kistnae.
